One subsystem of AGORA2 Bifidobacterium longum subsp longum NCIMB8809, a genome-scale metabolic model of Bifidobacterium longum subsp longum NCIMB8809, version 2.01: 17 reactions and 14 genes.

reaction | equation | compartment | EC | gene rule | PMID
Methyltransferase | 5 Methyltetrahydropteroyltri L glutamate + S-Adenosyl-L-homocysteine + proton <-> S-Adenosyl-L-methionine + Tetrahydropteroyltri L glutamate | cytosol | 2.1.1.- | Bifidobacterium_longum_subsp_longum_NCIMB8809__.RAST.CDS.855 | -
Adenosylhomocysteinase | S-Adenosyl-L-homocysteine + Water <-> Adenosine + L-homocysteine | cytosol | 3.3.1.1 | Bifidobacterium_longum_subsp_longum_NCIMB8809__.RAST.CDS.503 | -
O-Acetyl-L-homoserine acetate-lyase | O-Acetyl-L-homoserine + Reduced thioredoxin + thiosulfate(2-) <-> Acetate + proton + L-homocysteine + Sulfite + Oxidized thioredoxin | cytosol | 2.5.1.49 | Bifidobacterium_longum_subsp_longum_NCIMB8809__.RAST.CDS.1328 or Bifidobacterium_longum_subsp_longum_NCIMB8809__.RAST.CDS.715 | -
Cystathionine Beta-Synthase | L-homocysteine + L-serine -> L-cystathionine + Water | cytosol | 4.2.1.22 | Bifidobacterium_longum_subsp_longum_NCIMB8809__.RAST.CDS.461 | -
Cystathionine G-Lyase | L-cystathionine + Water -> 2-Oxobutanoate + L-cysteine + Ammonium | cytosol | 4.4.1.1 | Bifidobacterium_longum_subsp_longum_NCIMB8809__.RAST.CDS.462 or Bifidobacterium_longum_subsp_longum_NCIMB8809__.RAST.CDS.1333 | -
Cysteine Desulfhydrase | L-cysteine + Water -> Hydrogen sulfide + Ammonium + Pyruvate | cytosol | 4.4.1.1 | Bifidobacterium_longum_subsp_longum_NCIMB8809__.RAST.CDS.1333 or Bifidobacterium_longum_subsp_longum_NCIMB8809__.RAST.CDS.462 | -
O-acetylhomoserine (thiol)-lyase | O-Acetyl-L-homoserine + Hydrogen sulfide -> Acetate + proton + L-homocysteine | cytosol | 2.5.1.49 | Bifidobacterium_longum_subsp_longum_NCIMB8809__.RAST.CDS.1328 or Bifidobacterium_longum_subsp_longum_NCIMB8809__.RAST.CDS.715 | -
Methionine Synthase | 5-Methyltetrahydrofolate + L-homocysteine -> proton + L-methionine + 5,6,7,8-Tetrahydrofolate | cytosol | 2.1.1.13 | - | -
Methionine Adenosyltransferase | ATP + Water + L-methionine -> S-Adenosyl-L-methionine + hydrogenphosphate + Diphosphate | cytosol | 2.5.1.6 | Bifidobacterium_longum_subsp_longum_NCIMB8809__.RAST.CDS.1449 | -
L-methionine-S-oxide reductase, reversible | L-Methionine Sulfoxide + Reduced thioredoxin <-> Water + L-methionine + Oxidized thioredoxin | cytosol | 1.8.4.13, 1.8.4.14 | Bifidobacterium_longum_subsp_longum_NCIMB8809__.RAST.CDS.67 | -
5 methyltetrahydropteroyltriglutamate homocysteine S methyltransferase | 5 Methyltetrahydropteroyltri L glutamate + L-homocysteine -> L-methionine + Tetrahydropteroyltri L glutamate | cytosol | 2.1.1.14 | Bifidobacterium_longum_subsp_longum_NCIMB8809__.RAST.CDS.855 | -
O-succinylhomoserine lyase (H2S), irreversible | Hydrogen sulfide + O-Succinyl-L-homoserine -> proton + L-homocysteine + Succinate | cytosol | 4.2.99.9 | Bifidobacterium_longum_subsp_longum_NCIMB8809__.RAST.CDS.1328 or Bifidobacterium_longum_subsp_longum_NCIMB8809__.RAST.CDS.715 | -
cystathionine b-lyase | L-cystathionine + Water -> L-homocysteine + Ammonium + Pyruvate | cytosol | 4.4.1.8 | Bifidobacterium_longum_subsp_longum_NCIMB8809__.RAST.CDS.1827 | -
S-adenosylhomocysteine nucleosidase reversible | S-Adenosyl-L-homocysteine + Water <-> Adenine + S-Ribosyl-L-homocysteine | cytosol | 3.2.2.9 | Bifidobacterium_longum_subsp_longum_NCIMB8809__.RAST.CDS.278 and Bifidobacterium_longum_subsp_longum_NCIMB8809__.RAST.CDS.278 | -
S-ribosylhomocysteine cleavage enzyme | S-Ribosyl-L-homocysteine -> 4,5-dihydroxy-2,3-pentanedione + L-homocysteine | cytosol | 4.4.1.21 | Bifidobacterium_longum_subsp_longum_NCIMB8809__.RAST.CDS.465 | -
homoserine O-succinyltransferase | L-homoserine + Succinyl-CoA -> Coenzyme A + O-Succinyl-L-homoserine | cytosol | 2.3.1.46 | Bifidobacterium_longum_subsp_longum_NCIMB8809__.RAST.CDS.234 | -
L-Serine Ammonia-Lyase Ec:4.3.1.17 | L-serine -> Ammonium + Pyruvate | cytosol | 4.3.1.17 | Bifidobacterium_longum_subsp_longum_NCIMB8809__.RAST.CDS.608 and Bifidobacterium_longum_subsp_longum_NCIMB8809__.RAST.CDS.608 | -

Subsystem: Methionine and cysteine metabolism